# Exopolysaccharide biosynthesis - Thiohalobacter sp. COW1
KEGG pathway thic00543
Organism: Thiohalobacter sp. COW1 (Prokaryotes > Bacteria > other Gammaproteobacteria > Thiohalobacter)
Derived from the reference map by orthology, which does not show that the pathway is active here.
Only part of this genome's gene assignments is listed here.
Class: Metabolism > Glycan biosynthesis and metabolism

Extracellular polysaccharides or exopolysaccharides (EPS) are diverse macromolecules synthesized by microorganisms and secreted into the surrounding environment. Major parts of biofilms for bacterial communities are formed by exopolysaccharides, such as colonic acid, alginate, Psl polysaccharide, poly-N-acetyl-glucosamine and vibrio polysaccharide. Other examples of EPSs include amylovoran and stewartan in plant-pathogenic bacteria, as well as industrially used xanthan.

Genes
* cysE (TspCOW1_14350): serine acetyltransferase [K00640; EC 2.3.1.30]
* TspCOW1_20990: hypothetical protein [K02851; EC 2.7.8.33, 2.7.8.35]
